# A0A8I6AB12
Organism: Rattus norvegicus (translated from human by orthology)
Identifier: A0A8I6AB12

Regulation collected from pathway and interaction resources:
- Foxp3 regulates transcription of A0A8I6AB12 [HTRIdb; PMID 20554955]